Glycine and Serine Metabolism in Burkholderia gladioli ATCC 10248
Subsystem of EMBL GEMs Burkholderia gladioli ATCC 10248, a genome-scale metabolic model of Burkholderia gladioli ATCC 10248. It holds 10 reactions and 21 genes.
The model file names no subsystems; reactions are grouped by the subsystem or pathway that their identifiers have in BiGG, VMH, KEGG or MetaCyc, so a group may be only a fragment of its pathway.

1. Alanine glyoxylate aminotransferase  irreversible, EC 2.6.1.44
   L-Alanine + Glyoxylate <=> Glycine + Pyruvate  (cytosol)
   Genes: JKG63_RS03805 [WP_036048080_1]

2. Glycine hydroxymethyltransferase, reversible, EC 2.1.2.1
   L-Serine + 5,6,7,8-Tetrahydrofolate <=> Glycine + H2O + 5,10-Methylenetetrahydrofolate  (cytosol)
   Genes: WP_036048089.1 or glyA [WP_036054574_1]

3. Glycine C-acetyltransferase, EC 2.3.1.37
   Acetyl-CoA + Glycine <=> L-2-Amino-3-oxobutanoate + CoA  (cytosol)
   Genes: WP_036048109.1 or JKG63_RS32430 [WP_036055177_1]

4. D-serine dehydrogenase
   NADP+ + D-Serine <=> 2-Aminomalonate semialdehyde + H+ + NADPH  (cytosol)
   Genes: JKG63_RS03700 [WP_013696778_1]

5. L-serine dehydrogenase, EC 1.1.1.276
   NADP+ + L-Serine <=> 2-Aminomalonate semialdehyde + H+ + NADPH  (cytosol)
   Genes: JKG63_RS03700 [WP_013696778_1] or JKG63_RS18685 [WP_036055462_1]

6. Phosphoglycerate dehydrogenase, EC 1.1.1.95
   3-Phospho-D-glycerate + NAD+ => 3-Phosphohydroxypyruvate + H+ + NADH  (cytosol)
   Genes: WP_013699756.1 or JKG63_RS28720 [WP_036054186_1] or WP_036055370.1 or WP_036055855.1

7. Phosphoserine transaminase, EC 2.6.1.52
   3-Phosphohydroxypyruvate + L-Glutamate => 2-Oxoglutarate + O-Phospho-L-serine  (cytosol)
   Genes: serC [WP_036037630_1] or WP_036051939.1

8. Phosphoserine phosphatase (L-serine), EC 3.1.3.3
   H2O + O-Phospho-L-serine => Phosphate + L-Serine  (cytosol)
   Genes: serB [WP_013698216_1] or WP_036029622.1

9. L-serine deaminase, EC 4.3.1.19
   L-Serine => Ammonium + Pyruvate  (cytosol)
   Genes: JKG63_RS00660 [WP_013696197_1] or WP_036051177.1 or WP_036055491.1 or WP_042286273.1

10. L-threonine dehydrogenase, EC 1.1.1.103
   NAD+ + L-Threonine => L-2-Amino-3-oxobutanoate + H+ + NADH  (cytosol)
   Genes: tdh [WP_013688824_1] or WP_036056183.1

Genes: JKG63_RS03805, JKG63_RS03700, WP_036048089.1, glyA, WP_036048109.1, JKG63_RS32430, JKG63_RS18685, WP_013699756.1, JKG63_RS28720, WP_036055370.1, WP_036055855.1, serC, WP_036051939.1, serB, WP_036029622.1, JKG63_RS00660, WP_036051177.1, WP_036055491.1, WP_042286273.1, tdh, WP_036056183.1